Clusters of the STRING functional association network
Organism: Pan troglodytes

Smc5-Smc6 complex, and Melanoma-associated antigen: NSMCE4A, ZNF597, NSMCE1, NSMCE2, SMC5, CK820_G0033265, MAGEB1, ENSPTRP00000063084, LOC107966301-2, LOC107971228, LOC107966633, MAGEE2, LOC107966301, SMC6, MAGEC3
Smc5-Smc6 complex, and Melanoma-associated antigen: NSMCE4A, ZNF597, NSMCE1, NSMCE2, SMC5, MAGEB1, ENSPTRP00000063084, MAGEE2, SMC6, MAGEC3
Smc5-Smc6 complex: NSMCE4A, NSMCE1, NSMCE2, SMC5, SMC6
Mixed, incl. Melanoma associated antigen family N terminal, and Melanoma associated antigen, N-terminal: LOC107966462, ENSPTRP00000063395, MAGEA12-2, LOC107972766, LOC738247, ENSPTRP00000078030, LOC107971229, MAGEA12, ENSPTRP00000092070, LOC738140
Melanoma associated antigen family N terminal, and Histone deacetylase binding: LOC107966462, ENSPTRP00000063395, LOC107972766, ENSPTRP00000078030, MAGEA12
Mixed, incl. Divergent protein kinase domain 2A/B, and Tap, RNA-binding: DIPK2A, MAGEF1, MAGED2, SSX2B, ENSPTRP00000087937, NXF3
Proteinase inhibitor I25A, stefin, and Melanoma associated antigen, N-terminal: MAGEA11, MAGEA11-2, SLC48A1, ZNF558, CSTB
U4/U6 x U5 tri-snRNP complex: SNRNP40, SART1, SNRPF, EFTUD2, LSM7, RBM42, SNRPA, PRPF31, USP39, SNRNP200, PRPF6, SNRPD3, LSM3, LSM6, LSM2, SNRPC, LSM5, SNRNP70, PRPF8, PRPF3, SNRPE, PRPF4, ENSPTRP00000066188, LOC107969647, ENSPTRP00000066562, CK820_G0037783, SNRPG, LSM8, SNRPN, SNRPD2, ENSPTRP00000069388, ENSPTRP00000071198, ENSPTRP00000071468, CK820_G0018565, CK820_G0015337, TXNL4A, ENSPTRP00000074429, SNRPF-2, ENSPTRP00000077950, LOC739651, ENSPTRP00000078900, ENSPTRP00000079261, ENSPTRP00000082994, ENSPTRP00000084242, SNRPG-2, DDX23, SNRNP27, SNRPD1, LSM4, PPIH
Mixed, incl. Melanoma associated antigen family N terminal, and TMEM14 family: DDIAS, TMEM14A, SPIN4, EDA2R, MAGEA10, SNHG32, SH3PXD2B, ENSPTRP00000070295, CK820_G0034861, KLF6, MAGEA4-2, PHACTR2, MAGEA4, CTAG2, BCAP31, MAGEA10-2, SOX14, CAPN6
Mostly uncharacterized, incl. Calpain C2 domain, and SH3PXD2, PX domain: SPIN4, EDA2R, MAGEA10, SNHG32, SH3PXD2B, ENSPTRP00000070295, CK820_G0034861, MAGEA4-2, PHACTR2, CTAG2, MAGEA10-2, CAPN6
Mixed, incl. SH3PXD2, PX domain, and Transcription factor Pcc1: MAGEA10, SNHG32, SH3PXD2B, MAGEA4-2, PHACTR2, CTAG2, MAGEA10-2
Mixed, incl. Calpain C2 domain, and Tumor necrosis factor receptor superfamily member 19/27/EDAR: SPIN4, EDA2R, ENSPTRP00000070295, CK820_G0034861, CAPN6
U4/U6 x U5 tri-snRNP complex: SNRNP40, SART1, SNRPF, EFTUD2, LSM7, SNRPA, PRPF31, SNRNP200, PRPF6, SNRPD3, LSM3, LSM6, LSM2, SNRPC, LSM5, SNRNP70, PRPF8, PRPF3, SNRPE, PRPF4, ENSPTRP00000066188, LOC107969647, ENSPTRP00000066562, SNRPG, LSM8, SNRPN, SNRPD2, ENSPTRP00000069388, ENSPTRP00000071198, ENSPTRP00000071468, CK820_G0018565, CK820_G0015337, TXNL4A, ENSPTRP00000074429, SNRPF-2, ENSPTRP00000077950, LOC739651, ENSPTRP00000078900, ENSPTRP00000082994, ENSPTRP00000084242, SNRPG-2, DDX23, SNRPD1, LSM4, PPIH
Mixed, incl. TMEM14 family, and Bap31/Bap29 transmembrane region: DDIAS, TMEM14A, KLF6, MAGEA4, BCAP31, SOX14
U4/U6 x U5 tri-snRNP complex: SNRNP40, SART1, EFTUD2, LSM7, SNRNP200, PRPF6, LSM3, LSM6, LSM2, LSM5, PRPF8, PRPF3, PRPF4, LSM8, ENSPTRP00000071468, TXNL4A, ENSPTRP00000077950, SNRPG-2, DDX23, LSM4
Mostly uncharacterized, incl. YhhN family, and WFIKKN1/2, immunoglobulin-like domain 3: TMEM86A, GDF15, LZTS3, ADAMTS3, FSTL4, RNF32, LMBR1, MNX1, MAGEA9-2, ANKZF1, WFIKKN1, TSPAN2, MAGEA9, CLEC4A
Mixed, incl. YhhN family, and Microglia development: TMEM86A, ADAMTS3, MAGEA9-2, TSPAN2, MAGEA9
U4/U6 x U5 tri-snRNP complex: SNRNP40, SART1, EFTUD2, SNRNP200, PRPF6, PRPF8, PRPF3, PRPF4, ENSPTRP00000071468, TXNL4A, DDX23
Mixed, incl. WFIKKN1/2, immunoglobulin-like domain 3, and Dendritic cell antigen processing and presentation: GDF15, FSTL4, ANKZF1, WFIKKN1, CLEC4A
U5 snRNA binding, and Dim1 family: SNRNP40, EFTUD2, SNRNP200, PRPF8, TXNL4A
Mixed, incl. Snake toxin-like superfamily, and Translational attenuation: CEP104, EFCAB14, CRABP2, ACRV1, SDR9C7, CTNS, YBX2, CYP4F22, LOC748368, ASPRV1, ABCA12, BTG3, C5H5orf46, NIPAL4, LY6G5C, CCDC136, SSMEM1, PSCA, LY6K, LYNX1, LY6H, C1H1orf56, LYPD2, C1H1orf174, VSIG10L, LIPN, OR5AN1, C16H16orf46, PTPRCAP, PNPLA1, MBD6, ENSPTRP00000065641, PPRC1, LYPD4, JRK, CCDC27, CCDC196, TMEM40, LY6G6C, LY6L, TEX101, ZNF445, CCDC9-2, FCMR, ENSPTRP00000078926, LY6G6E, LYPD6, PDZD3, PINLYP, LYPD5, TEX38, SPACA4, ENSPTRP00000090853, ENSPTRP00000092869
Mixed, incl. Ly-6 antigen/uPA receptor-like, and Translational attenuation: CRABP2, ACRV1, SDR9C7, CTNS, YBX2, CYP4F22, ASPRV1, ABCA12, BTG3, NIPAL4, LY6G5C, PSCA, LY6K, LYNX1, LY6H, LYPD2, LIPN, OR5AN1, PNPLA1, LYPD4, JRK, LY6G6C, LY6L, TEX101, ENSPTRP00000078926, LY6G6E, LYPD6, PINLYP, LYPD5, SPACA4
Mixed, incl. Ly-6 antigen/uPA receptor-like, and Ly6/PLAUR domain-containing protein 6-like: CRABP2, LY6G5C, PSCA, LY6K, LYNX1, LY6H, LYPD2, OR5AN1, LYPD4, JRK, LY6G6C, LY6L, LY6G6E, LYPD6, PINLYP, LYPD5, SPACA4
Snake toxin-like superfamily: LY6G5C, LY6K, LYNX1, LY6H, LYPD2, LYPD4, LY6G6C, LY6L, LY6G6E, LYPD6, LYPD5, SPACA4
Snake toxin-like superfamily: LY6G5C, LY6G6C, LY6L, LY6G6E, LYPD5, SPACA4
Acetylcholine receptor inhibitor activity, and Snake toxin/toxin-like: LY6K, LYNX1, LY6H, LYPD2, LYPD4, LYPD6
Mixed, incl. Translational attenuation, and tob/btg1 family: ACRV1, SDR9C7, CTNS, YBX2, CYP4F22, ASPRV1, ABCA12, BTG3, NIPAL4, LIPN, PNPLA1, TEX101, ENSPTRP00000078926
Mixed, incl. Translational attenuation, and tob/btg1 family: ACRV1, CTNS, YBX2, BTG3, NIPAL4, TEX101, ENSPTRP00000078926
Mixed, incl. Corneocyte development, and Patatin-like phospholipase domain-containing protein: SDR9C7, CYP4F22, ABCA12, LIPN, PNPLA1
Mostly uncharacterized, incl. Protein of unknown function DUF4594, and Methyl-CpG-binding domain protein 5/6: CEP104, EFCAB14, LOC748368, C5H5orf46, CCDC136, SSMEM1, C1H1orf56, C1H1orf174, VSIG10L, C16H16orf46, PTPRCAP, MBD6, ENSPTRP00000065641, PPRC1, CCDC27, CCDC196, TMEM40, ZNF445, CCDC9-2, FCMR, PDZD3, TEX38, ENSPTRP00000090853, ENSPTRP00000092869
Mostly uncharacterized, incl. Protein of unknown function DUF4594, and Methyl-CpG-binding domain protein 5/6: EFCAB14, LOC748368, C5H5orf46, CCDC136, SSMEM1, VSIG10L, C16H16orf46, PTPRCAP, MBD6, ENSPTRP00000065641, PPRC1, CCDC196, ZNF445, CCDC9-2, FCMR, PDZD3, TEX38, ENSPTRP00000090853, ENSPTRP00000092869
Mixed, incl. Methyl-CpG-binding domain protein 5/6, and PGC-1: LOC748368, C5H5orf46, CCDC136, SSMEM1, MBD6, PPRC1, CCDC196, ZNF445, FCMR, PDZD3
Mixed, incl. Methyl-CpG-binding domain protein 5/6, and Cyclase inhibitor activity: LOC748368, C5H5orf46, SSMEM1, MBD6, PDZD3
Protein of unknown function DUF4594, and Negative regulation of T cell receptor signaling pathway: VSIG10L, PTPRCAP, CCDC9-2, ENSPTRP00000090853, ENSPTRP00000092869
U4 snRNA binding, and Positive regulation of cytotoxic T cell differentiation: SART1, PRPF6, PRPF3, PRPF4, ENSPTRP00000071468
Mixed, incl. TOG domain, and Nuclear Receptor transcription pathway: CEP104, C1H1orf56, C1H1orf174, CCDC27, TMEM40
Mostly uncharacterized, incl. Proline-rich protein 23, and Macrophage differentiation: EPS8L3, CIART, C10H10orf120, C11H11orf52, PPP1R36, SPESP1, PRR14, ZBTB32, PHLDB3, ZNF543, LSMEM2, PRR23B, ARAP3, NRK, GAB3, CDRT1, A1BG, KIAA1211L, DNPH1, IGSF8, RAD51AP2, CCDC178, CK820_G0006214, PRR23A, C2orf92, ARMCX5, C2orf72, ENSPTRP00000074147, ENSPTRP00000076194, GAB3-2, ENSPTRP00000080198, ENSPTRP00000082100, CK820_G0040018, ENSPTRP00000087128, LOC101058433, DYNAP
Mostly uncharacterized, incl. Proline-rich protein 23, and CRACD-like: EPS8L3, CIART, C11H11orf52, SPESP1, PRR14, ZBTB32, ZNF543, LSMEM2, PRR23B, ARAP3, NRK, CDRT1, KIAA1211L, IGSF8, CCDC178, CK820_G0006214, PRR23A, ARMCX5, C2orf72, ENSPTRP00000074147, ENSPTRP00000076194, ENSPTRP00000080198, ENSPTRP00000082100, CK820_G0040018, ENSPTRP00000087128, DYNAP
Mostly uncharacterized, incl. ARAP, RhoGAP domain, and Proline-rich protein 23: EPS8L3, CIART, SPESP1, ZBTB32, ZNF543, PRR23B, ARAP3, NRK, IGSF8, CCDC178, ARMCX5, CK820_G0040018
Mixed, incl. Proline-rich protein 23, and Locomotor rhythm: CIART, SPESP1, PRR23B, IGSF8, CCDC178, CK820_G0040018
